# Protein export - Pedobacter sp. KBS0701
KEGG pathway pek03060
Organism: Pedobacter sp. KBS0701 (Prokaryotes > Bacteria > Bacteroidota > Pedobacter)
Genes are placed on KEGG's reference pathway by orthology. The organism may not use every step.
Class: Genetic Information Processing > Folding, sorting and degradation

The protein export is the active transport of proteins from the cytoplasm to the exterior of the cell, or to the periplasmic compartment in Gram-negative bacteria. The sec dependent pathway is the general protein export system that transports newly synthesized proteins into or across the cell membrane. The translocation channel is formed from a conserved trimeric membrane protein complex, called the Sec61/SecY complex. The twin-arginine translocation (Tat) pathway is another protein transport system that transports folded proteins in bacteria, archaea, and chloroplasts. Many Tat systems comprise three functionally different membrane proteins, TatA, TatB, and TatC, but TatA and TatE seem to have overlapping functions, with TatA having by far the more important role.

Genes:
secY (FFJ24_017455): preprotein translocase subunit SecY [K03076]
secE (FFJ24_002405): preprotein translocase subunit SecE [K03073]
secG (FFJ24_022410): preprotein translocase subunit SecG [K03075]
FFJ24_013610: protein translocase subunit SecDF [K12257]
yajC (FFJ24_013715): preprotein translocase subunit YajC [K03210]
yidC (FFJ24_007020): membrane protein insertase YidC [K03217]
FFJ24_024460: preprotein translocase subunit SecA [K03070; EC 7.4.2.8]
FFJ24_021220: signal recognition particle protein [K03106; EC 3.6.5.4]
ffs (FFJ24_008635): signal recognition particle sRNA small type [K01983]
ftsY (FFJ24_017105): signal recognition particle-docking protein FtsY [K03110]
FFJ24_012660: twin-arginine translocase TatA/TatE family subunit [K03116]
FFJ24_013060: twin-arginine translocase TatA/TatE family subunit [K03116]
FFJ24_019440: twin-arginine translocase TatA/TatE family subunit [K03116]
tatA (FFJ24_019445): twin-arginine translocase TatA/TatE family subunit [K03116]
tatC (FFJ24_018830): twin-arginine translocase subunit TatC [K03118]
lepB (FFJ24_005675): signal peptidase I [K03100; EC 3.4.21.89]
lepB (FFJ24_016140): signal peptidase I [K03100; EC 3.4.21.89]
FFJ24_018055: lipoprotein signal peptidase [K03101; EC 3.4.23.36]
lspA (FFJ24_024585): signal peptidase II [K03101; EC 3.4.23.36]
